One subsystem of AGORA2 Eubacterium brachy ATCC 33089, a genome-scale metabolic model of Eubacterium brachy ATCC 33089, version 2.01: 12 reactions and 10 genes.

- S-Adenosyl-L-homocysteine + H2O <=> Adenosine + L-homocysteine in the cytosol. Adenosylhomocysteinase (EC 3.3.1.1), encoded by g.209880.CDS.213 or g.209880.CDS.392.
- O-Acetyl-L-homoserine + Reduced thioredoxin + thiosulfate(2-) <=> Acetate + H+ + L-homocysteine + Sulfite + Oxidized thioredoxin in the cytosol. O-Acetyl-L-homoserine acetate-lyase (EC 2.5.1.49), encoded by g.209880.CDS.524.
- O-Acetyl-L-serine + Reduced thioredoxin + thiosulfate(2-) <=> Acetate + L-cysteine + H+ + Sulfite + Oxidized thioredoxin in the cytosol. cysteine synthase (Thiosulfate) (EC 2.5.1.47), encoded by g.209880.CDS.306.
- L-Methionine Sulfoxide + Reduced thioredoxin <=> H2O + L-methionine + Oxidized thioredoxin in the cytosol. L-methionine-S-oxide reductase, reversible (EC 1.8.4.13, 1.8.4.14), encoded by g.209880.CDS.206.
- ATP + H2O + L-methionine => S-Adenosyl-L-methionine + phosphate + Diphosphate in the cytosol. Methionine Adenosyltransferase (EC 2.5.1.6), encoded by g.209880.CDS.1311.
- O-Acetyl-L-homoserine + Hydrogen sulfide => Acetate + H+ + L-homocysteine in the cytosol. O-acetylhomoserine (thiol)-lyase (EC 2.5.1.49), encoded by g.209880.CDS.524.
- L-homoserine + Succinyl-CoA => CoA + O-Succinyl-L-homoserine in the cytosol. homoserine O-succinyltransferase (EC 2.3.1.46), encoded by g.209880.CDS.415.
- Hydrogen sulfide + O-Succinyl-L-homoserine => H+ + L-homocysteine + Succinate in the cytosol. O-succinylhomoserine lyase (H2S), irreversible (EC 4.2.99.9), encoded by g.209880.CDS.524.
- 3-Mercaptolactate + NAD+ <=> H+ + 3-mercaptopyruvate + NADH in the cytosol. 3-Mercaptolactate:NAD+ Oxidoreductase (EC 1.1.1.27), encoded by g.209880.CDS.250.
- hydrogen cyanide + 3-mercaptopyruvate => H+ + Pyruvate + thiocyanate in the cytosol. 3-Mercaptopyruvate Sulfurtransferase (EC 2.8.1.2), encoded by g.209880.CDS.709.
- Acetyl-CoA + L-serine => O-Acetyl-L-serine + CoA in the cytosol. Serine acetyltransferase (EC 2.3.1.30), encoded by g.209880.CDS.1280.
- O-Acetyl-L-serine + Hydrogen sulfide => Acetate + L-cysteine + H+ in the cytosol. cysteine synthase (EC 2.5.1.47), encoded by g.209880.CDS.306.

Genes: g.209880.CDS.213, g.209880.CDS.392, g.209880.CDS.524, g.209880.CDS.306, g.209880.CDS.415, g.209880.CDS.250, g.209880.CDS.709, g.209880.CDS.1311, g.209880.CDS.206, g.209880.CDS.1280

Subsystem: Methionine and cysteine metabolism